D-Glutamine and D-glutamate metabolism in Listeria welshimeri serovar 6b (strain ATCC 35897 / DSM 20650 / SLCC5334)
Subsystem of Path2Models BMID000000140329, a genome-scale metabolic model of Listeria welshimeri serovar 6b (strain ATCC 35897 / DSM 20650 / SLCC5334). It holds 6 reactions and 18 genes.
The model assigns no subsystems; reactions are grouped by the KEGG pathway of their KEGG reaction, so a group may be only a fragment of its pathway. Arrows are two-way because the pipeline did not curate directions.

- H(+) + ADP + phosphate + UDP-N-acetylmuramoyl-L-alanyl-D-glutamate(4-) <-> UDP-N-acetylmuramoyl-L-alaninate(3-) + ATP + D-glutamate in the intracellular. UDP-N-acetylmuramoyl-L-alanine:D-glutamate ligase(ADP-forming) (EC 6.3.2.9), encoded by lwe2050 or MetaCyc_GI5X_2100_MONOMER. KEGG R02783.
- L-glutamate <-> D-glutamate in the intracellular. glutamate racemase (EC 5.1.1.3), encoded by lwe1192 or MetaCyc_GI5X_1213_MONOMER. KEGG R00260.
- H(+) + UDP-N-acetylmuramoyl-L-alaninate(3-) + ADP + phosphate <-> ATP + L-alanine zwitterion + UDP-N-acetyl-alpha-D-muramate in the intracellular. UDP-N-acetylmuramate:L-alanine ligase (ADP-forming) (EC 6.3.2.8), encoded by lwe1621 or MetaCyc_GI5X_1643_MONOMER. KEGG R03193.
- H2O + L-glutamine zwitterion <-> NH4(+) + L-glutamate in the intracellular. L-Glutamine amidohydrolase (EC 1.4.1.13, 1.4.7.1, 3.5.1.2, 3.5.1.38, 4.3.3.6, 6.3.5.4, 6.3.5.5), encoded by lwe1314 or MetaCyc_GI5X_2173_MONOMER or MetaCyc_GI5X_1704_MONOMER or MetaCyc_GI5X_1797_MONOMER or MetaCyc_GI5X_1798_MONOMER or MetaCyc_GI5X_1904_MONOMER or MetaCyc_GI5X_1905_MONOMER. KEGG R00256.
- H2O + NADP(+) + L-glutamate <-> H(+) + NH4(+) + 2-oxoglutarate + NADPH in the intracellular. L-Glutamate:NADP+ oxidoreductase (deaminating) (EC 1.4.1.13, 1.4.1.2, 1.4.1.3, 1.4.1.4), encoded by lwe0526 or lwe1750 or lwe1751 or lwe1916 or MetaCyc_GI5X_542_MONOMER or MetaCyc_GI5X_1797_MONOMER or MetaCyc_GI5X_1798_MONOMER. KEGG R00248.
- H2O + NAD(+) + L-glutamate <-> H(+) + NADH(2-) + NH4(+) + 2-oxoglutarate in the intracellular. L-glutamate:NAD+ oxidoreductase (deaminating) (EC 1.4.1.2, 1.4.1.3, 1.4.1.4), encoded by lwe0526 or lwe1750 or lwe1751 or lwe1916. KEGG R00243.

Genes: lwe0526, lwe1750, lwe1751, lwe1916, MetaCyc_GI5X_542_MONOMER, MetaCyc_GI5X_1797_MONOMER, MetaCyc_GI5X_1798_MONOMER, lwe1621, MetaCyc_GI5X_1643_MONOMER, lwe2050, MetaCyc_GI5X_2100_MONOMER, lwe1192, MetaCyc_GI5X_1213_MONOMER, lwe1314, MetaCyc_GI5X_2173_MONOMER, MetaCyc_GI5X_1704_MONOMER, MetaCyc_GI5X_1904_MONOMER, MetaCyc_GI5X_1905_MONOMER